One subsystem of Gut microbiome atlas model msp_0034, a genome-scale metabolic model of [Faecalibacterium] sp. CAG:74 (metagenomic species pangenome msp_0034): 18 reactions.
The model file names no subsystems; reactions are grouped by the subsystem or pathway that their identifiers have in BiGG, VMH, KEGG or MetaCyc, so a group may be only a fragment of its pathway.

1. L-Tyrosine:tRNA(Tyr) ligase (AMP-forming), EC 6.1.1.1
   ATP + H+ + L-Tyrosine + tRNA(Tyr) => PPi + AMP + L-Tyrosyl-tRNA(Tyr)  (cytosol)

2. L-Alanine:tRNA(Ala) ligase (AMP-forming), EC 6.1.1.7
   ATP + L-Alanine + H+ + tRNA(Ala) => PPi + AMP + L-Alanyl-tRNA  (cytosol)

3. L-Arginine:tRNA(Arg) ligase (AMP-forming), EC 6.1.1.19
   ATP + L-Arginine + H+ + tRNA(Arg) => PPi + AMP + L-Arginyl-tRNA  (cytosol)

4. L-Asparagine:tRNA(Asn) ligase (AMP-forming), EC 6.1.1.22
   ATP + H+ + L-Asparagine + tRNA(Asn) => PPi + AMP + Asn-tRNA(Asn)  (cytosol)

5. L-Cysteine:tRNA(Cys) ligase (AMP-forming), EC 6.1.1.16
   ATP + H+ + L-Cysteine + tRNA(Cys) => PPi + AMP + L-Cysteinyl-tRNA(Cys)  (cytosol)

6. L-Glutamine:tRNA(Gln) ligase (AMP-forming), EC 6.1.1.18
   ATP + L-Glutamine + H+ + tRNA(Gln) => PPi + AMP + Gln-tRNA(Gln)  (cytosol)

7. Glycine:tRNA(Gly) ligase (AMP-forming), EC 6.1.1.14
   ATP + Glycine + H+ + tRNA(Gly) => PPi + AMP + Glycyl-tRNA(Gly)  (cytosol)

8. L-Histidine:tRNA(His) ligase (AMP-forming), EC 6.1.1.21
   ATP + H+ + L-Histidine + tRNA(His) => PPi + AMP + L-Histidyl-tRNA(His)  (cytosol)

9. L-Isoleucine:tRNA(Ile) ligase (AMP-forming), EC 6.1.1.5
   ATP + H+ + L-Isoleucine + tRNA(Ile) => PPi + AMP + L-Isoleucyl-tRNA(Ile)  (cytosol)

10. L-Leucine:tRNA(Leu) ligase (AMP-forming), EC 6.1.1.4
   ATP + H+ + L-Leucine + tRNA(Leu) => PPi + AMP + L-Leucyl-tRNA  (cytosol)

11. L-Methionine:tRNAMet ligase (AMP-forming), EC 6.1.1.10
   ATP + L-Methionine + H+ + tRNA(Met) => PPi + AMP + L-Methionyl-tRNA  (cytosol)

12. L-Phenylalanine:tRNA(Ala) ligase (AMP-forming), EC 6.1.1.20
   ATP + L-Phenylalanine + H+ + tRNA(Phe) => PPi + AMP + L-Phenylalanyl-tRNA(Phe)  (cytosol)

13. L-Proline:tRNA(Pro) ligase (AMP-forming), EC 6.1.1.15
   ATP + H+ + L-Proline + tRNA(Pro) => PPi + AMP + L-Prolyl-tRNA(Pro)  (cytosol)

14. L-Serine:tRNA(Ser) ligase (AMP-forming), EC 6.1.1.11
   ATP + L-Serine + tRNA(Ser) => PPi + AMP + L-Seryl-tRNA(Ser)  (cytosol)

15. L-Threonine:tRNA(Thr) ligase (AMP-forming), EC 6.1.1.3
   ATP + L-Threonine + tRNA(Thr) => PPi + AMP + L-Threonyl-tRNA(Thr)  (cytosol)

16. L-Tryptophan -tRNA(Trp) ligase (AMP-forming), EC 6.1.1.2
   ATP + L-Tryptophan + H+ + tRNA(Trp) => PPi + AMP + L-Tryptophanyl-tRNA(Trp)  (cytosol)

17. L-Valine:tRNAVal ligase (AMP-forming), EC 6.1.1.9
   ATP + H+ + L-Valine + tRNA(Val) => PPi + AMP + L-Valyl-tRNA(Val)  (cytosol)

18. L-Aspartate:tRNA(Asp) ligase (AMP-forming), EC 6.1.1.12, 6.1.1.23
   ATP + L-Aspartate + H+ + tRNA(Asp) => PPi + AMP + L-Aspartyl-tRNA(Asp)  (cytosol)

Subsystem: Aminoacyl-tRNA biosynthesis